EMBL GEMs Caenispirillum salinarum AK4: Pyrimidine catabolism
Organism: Caenispirillum salinarum AK4
3 reactions and 2 genes.
The model file names no subsystems; reactions are grouped by the subsystem or pathway that their identifiers have in BiGG, VMH, KEGG or MetaCyc, so a group may be only a fragment of its pathway.

1. Dihydropyrimidinase (5,6-dihydrouracil) (DHPM1), EC 3.5.2.2
   5,6-dihydrouracil + H2O -> H+ + N-Carbamoyl-beta-alanine  (cytosol)

2. B-ureidopropionase (UPPN), EC 3.5.1.6
   2 H+ + H2O + N-Carbamoyl-beta-alanine -> Beta-Alanine + CO2 + Ammonium  (cytosol)
   Genes: WP_009541207.1

3. Dihydrouracil dehydrogenase (NADP) (DURAD), EC 1.3.1.2
   5,6-dihydrouracil + Nicotinamide adenine dinucleotide phosphate <-> H+ + Nicotinamide adenine dinucleotide phosphate - reduced + Uracil  (cytosol)
   Genes: WP_009541209.1

Genes: WP_009541209.1, WP_009541207.1